Transport in Actinoplanes regularis DSM 43151
Subsystem of EMBL GEMs Actinoplanes regularis DSM 43151, a genome-scale metabolic model of Actinoplanes regularis DSM 43151. It holds 94 reactions and 107 genes.
The model file names no subsystems; reactions are grouped by the subsystem or pathway that their identifiers have in BiGG, VMH, KEGG or MetaCyc, so a group may be only a fragment of its pathway.

reaction | equation | compartment | EC | gene rule | PMID
2  hydroxymethyl phenol transport inout via proton symport | H+ [extracellular space] + 2 Hydroxymethyl phenol [extracellular space] <-> H+ [cytosol] + 2 Hydroxymethyl phenol [cytosol] | several | - | - | -
3  AMP transport inout via proton symport | 3'-AMP [extracellular space] + H+ [extracellular space] <-> H+ [cytosol] + 3'-AMP [cytosol] | several | - | - | -
3  CMP transport in via proton symport | 3'-cmp [extracellular space] + H+ [extracellular space] <-> H+ [cytosol] + 3'-cmp [cytosol] | several | - | - | -
Guanosine 3  phsophate transport inout via proton symport | 3'-GMP [extracellular space] + H+ [extracellular space] <-> H+ [cytosol] + 3'-GMP [cytosol] | several | - | - | -
3  UMP transport in via proton symport | 3'-UMP [extracellular space] + H+ [extracellular space] <-> H+ [cytosol] + 3'-UMP [cytosol] | several | - | - | -
L arabinitol transport via passive diffusion | L Arabinitol [extracellular space] <-> L Arabinitol [cytosol] | several | - | - | -
ACYSBMNt | Acetyl-cystine-bimane [cytosol] <-> Acetyl-cystine-bimane [extracellular space] | several | - | - | -
L-alanine transport via ABC system | ATP [cytosol] + H2O [cytosol] + L-Alanine [extracellular space] -> ADP [cytosol] + L-Alanine [cytosol] + H+ [cytosol] + Phosphate [cytosol] | several | - | WP_089291566.1 and WP_089293872.1 and WP_089293875.1 and WP_089296161.1 and WP_089296162.1 | -
L-arabinose transport via ABC system | ATP [cytosol] + H2O [cytosol] + L-Arabinose [extracellular space] -> ADP [cytosol] + L-Arabinose [cytosol] + H+ [cytosol] + Phosphate [cytosol] | several | 3.6.3.17 | WP_089291050.1 or (WP_089290889.1 and WP_089291993.1 and WP_089296400.1) | -
Arbutin transport via PEPPyr PTS | Phosphoenolpyruvate [cytosol] + Arbutin [extracellular space] -> Arbutin 6-phosphate [cytosol] + Pyruvate [cytosol] | several | - | - | -
BMNt | Bimane [cytosol] <-> Bimane [extracellular space] | several | - | - | -
R R  butanediol transport | R R 2 3 Butanediol [cytosol] <-> R R 2 3 Butanediol [extracellular space] | several | - | - | -
Butanesulfonate transport via ABC system | ATP [cytosol] + H2O [cytosol] + Butanesulfonate [extracellular space] -> ADP [cytosol] + H+ [cytosol] + Phosphate [cytosol] + Butanesulfonate [cytosol] | several | - | WP_089294314.1 and WP_089294315.1 and WP_089297161.1 | -
Calcium efflux  via ABC system | ATP [cytosol] + Calcium [cytosol] + H2O [cytosol] -> ADP [cytosol] + H+ [cytosol] + Phosphate [cytosol] + Calcium [extracellular space] | several | 3.6.3, 3.6.3.8 | WP_089298285.1 | -
Calcium transport inout via proton antiporter | Calcium [cytosol] + H+ [extracellular space] <-> H+ [cytosol] + Calcium [extracellular space] | several | - | WP_089298954.1 | -
Cadmium transport out via ABC system | ATP [cytosol] + Cadmium [cytosol] + H2O [cytosol] -> ADP [cytosol] + H+ [cytosol] + Phosphate [cytosol] + Cadmium [extracellular space] | several | 3.6.3.46 | WP_089297228.1 | -
Cellobiose transport via PEP:Pyr PTS | Phosphoenolpyruvate [cytosol] + Cellobiose [extracellular space] -> Pyruvate [periplasm] + 6pgg c [cytosol] | several | - | - | -
Choline transport via ABC system | ATP [cytosol] + H2O [cytosol] + Choline [extracellular space] -> ADP [cytosol] + Choline [cytosol] + H+ [cytosol] + Phosphate [cytosol] | several | - | - | -
Citrate transport in via Ni complex | Citrate [extracellular space] + H+ [extracellular space] + Nickel [extracellular space] -> Citrate [cytosol] + H+ [cytosol] + Nickel [cytosol] | several | - | - | -
Cobalt (Co+2) transport via diffusion (extracellular to cytoplasm) | Co2+ [cytosol] <-> Co2+ [extracellular space] | several | - | WP_089295163.1 or WP_089296530.1 | -
D-serine transport via proton symport | H+ [extracellular space] + D-Serine [extracellular space] <-> H+ [cytosol] + D-Serine [cytosol] | several | - | - | -
Ethanesulfonate transport via ABC system | ATP [cytosol] + H2O [cytosol] + Ethanesulfonate [extracellular space] -> ADP [cytosol] + H+ [cytosol] + Phosphate [cytosol] + Ethanesulfonate [cytosol] | several | - | WP_089294314.1 and WP_089294315.1 and WP_089297161.1 | -
Iron (II) transport via ABC system | ATP [cytosol] + H2O [cytosol] + Fe2+ [extracellular space] -> ADP [cytosol] + Fe2+ [cytosol] + H+ [cytosol] + Phosphate [cytosol] | several | - | WP_089298167.1 or (WP_089292640.1 and WP_089295578.1) | -
Iron (III) transport via ABC system | ATP [cytosol] + H2O [cytosol] + Fe3+ [extracellular space] -> ADP [cytosol] + Fe3+ [cytosol] + H+ [cytosol] + Phosphate [cytosol] | several | 3.6.3.30 | WP_089292640.1 and WP_089295578.1 | -
Ferric iron uptake, plasma membrane | Fe3+ [extracellular space] -> Fe3+ [cytosol] | several | - | WP_089296407.1 or (WP_089296246.1 and WP_089296247.1 and WP_089296248.1) | -
Folate transport via proton simport | H+ [extracellular space] + Folate [extracellular space] <-> H+ [cytosol] + Folate [cytosol] | several | - | - | -
Fumarate reversible transport via symport | Fumarate [extracellular space] + H+ [extracellular space] <-> Fumarate [cytosol] + H+ [cytosol] | several | - | WP_089291115.1 | -
D galactose transport in via proton symport | D-Galactose [extracellular space] + H+ [extracellular space] -> D-Galactose [cytosol] + H+ [cytosol] | several | - | WP_089292699.1 or WP_089298304.1 | -
D-galacturonate transport via proton symport, reversible | D-Galacturonate [extracellular space] + H+ [extracellular space] <-> D-Galacturonate [cytosol] + H+ [cytosol] | several | - | WP_089298816.1 | -
D-glucose transport via ABC system | ATP [cytosol] + H2O [cytosol] + D-Glucose [extracellular space] -> ADP [cytosol] + D-Glucose [cytosol] + H+ [cytosol] + Phosphate [cytosol] | several | 3.6.3.17 | WP_089293790.1 and WP_089296054.1 and WP_089296398.1 | -
D-glucuronate transport via proton symport, reversible | D-Glucuronate [extracellular space] + H+ [extracellular space] <-> D-Glucuronate [cytosol] + H+ [cytosol] | several | - | WP_089298816.1 | -
L-glutamine transport via ABC system | ATP [cytosol] + H2O [cytosol] + L-Glutamine [extracellular space] -> ADP [cytosol] + L-Glutamine [cytosol] + H+ [cytosol] + Phosphate [cytosol] | several | 3.6.3.21 | WP_089291155.1 and WP_089291157.1 and WP_089291158.1 and WP_089293310.1 | -
L-glutamate transport via ABC system | ATP [cytosol] + H2O [cytosol] + L-Glutamate [extracellular space] -> ADP [cytosol] + L-Glutamate [cytosol] + H+ [cytosol] + Phosphate [cytosol] | several | 3.6.3.21 | WP_089292639.1 and WP_089298880.1 | -
Glucan transport via ATP transporter | ATP [cytosol] + H2O [cytosol] + Beta-1,3/1,4-glucan (Barley, n=6, Glc beta1->3,4 Glc) [extracellular space] -> ADP [cytosol] + H+ [cytosol] + Phosphate [cytosol] + Beta-1,3/1,4-glucan (Barley, n=6, Glc beta1->3,4 Glc) [cytosol] | several | - | - | -
Glucan transport via ATP transporter | ATP [cytosol] + H2O [cytosol] + Beta-1,3/1,4-glucan (Barley, n=4, Glc beta1->3,4 Glc) [extracellular space] -> ADP [cytosol] + H+ [cytosol] + Phosphate [cytosol] + Beta-1,3/1,4-glucan (Barley, n=4, Glc beta1->3,4 Glc) [cytosol] | several | - | - | -
Glycine betaine transport via ABC system | ATP [cytosol] + H2O [cytosol] + Glycine betaine [extracellular space] -> ADP [cytosol] + Glycine betaine [cytosol] + H+ [cytosol] + Phosphate [cytosol] | several | - | WP_089290954.1 and WP_089290955.1 and WP_089298561.1 | -
Glycine betaine transport via proton symport, reversible | Glycine betaine [extracellular space] + H+ [extracellular space] <-> Glycine betaine [cytosol] + H+ [cytosol] | several | - | - | -
Sn-Glycerol 3-phosphate transport via ABC system | ATP [cytosol] + H2O [cytosol] + Glycerol 3-phosphate [extracellular space] -> ADP [cytosol] + Glycerol 3-phosphate [cytosol] + H+ [cytosol] + Phosphate [cytosol] | several | 3.6.3.20 | (WP_089291778.1 and WP_089293632.1 and WP_089293774.1) or (WP_089291995.1 and WP_089293631.1 and WP_089293772.1 and WP_089297586.1) | -
Hexadecanoate transport via proton symport | H+ [periplasm] + Hexadecanoate (n-C16:0) [periplasm] -> H+ [cytosol] + Hexadecanoate (n-C16:0) [cytosol] | several | - | WP_089291408.1 | -
Hexanesulfonate transport via ABC system | ATP [cytosol] + H2O [cytosol] + Hexanesulfonate [extracellular space] -> ADP [cytosol] + H+ [cytosol] + Phosphate [cytosol] + Hexanesulfonate [cytosol] | several | - | WP_089294314.1 and WP_089294315.1 and WP_089297161.1 | -
Mercury transport | Hg2+ [extracellular space] <-> Hg2+ [cytosol] | several | - | WP_089292809.1 | -
Hydroquinone transport inout via proton symport | H+ [extracellular space] + Hydroquinone [extracellular space] <-> H+ [cytosol] + Hydroquinone [cytosol] | several | - | - | -
Indoleacetaldehyde transport  extracellular | Indole 3 acetaldehyde [cytosol] <-> Indole 3 acetaldehyde [extracellular space] | several | - | - | -
L-isoleucine transport via ABC system | ATP [cytosol] + H2O [cytosol] + L-Isoleucine [extracellular space] -> ADP [cytosol] + H+ [cytosol] + L-Isoleucine [cytosol] + Phosphate [cytosol] | several | - | WP_089291566.1 and WP_089293872.1 and WP_089293875.1 and WP_089296161.1 and WP_089296162.1 | -
Inositol transport in via proton symport | H+ [extracellular space] + Myo-Inositol [extracellular space] <-> H+ [cytosol] + Myo-Inositol [cytosol] | several | - | WP_089292699.1 | -
Isethionate transport via ABC system | ATP [cytosol] + H2O [cytosol] + Isethionate [extracellular space] -> ADP [cytosol] + H+ [cytosol] + Phosphate [cytosol] + Isethionate [cytosol] | several | - | WP_089294314.1 and WP_089294315.1 and WP_089297161.1 | -
Lactose transport via ABC system (import) | ATP [cytosol] + H2O [cytosol] + Lactose [extracellular space] -> ADP [cytosol] + H+ [cytosol] + Lactose [cytosol] + Phosphate [cytosol] | several | - | (WP_089292021.1 and WP_089294575.1 and WP_089295771.1) or (WP_089294306.1 and WP_089294307.1 and WP_089294308.1) | -
L-leucine transport via ABC system | ATP [cytosol] + H2O [cytosol] + L-Leucine [extracellular space] -> ADP [cytosol] + H+ [cytosol] + L-Leucine [cytosol] + Phosphate [cytosol] | several | - | WP_089291566.1 and WP_089293872.1 and WP_089293875.1 and WP_089296161.1 and WP_089296162.1 | -
Laminoribiose transport via ABC-transporter | ATP [cytosol] + H2O [cytosol] + Laminaribiose [extracellular space] -> ADP [cytosol] + H+ [cytosol] + Phosphate [cytosol] + Laminaribiose [cytosol] | several | - | - | -
L lysine transport out via proton antiport reversible | L-Lysine [cytosol] + H+ [extracellular space] -> H+ [cytosol] + L-Lysine [extracellular space] | several | - | WP_089291165.1 | -
L malate reversible transport via proton symport | H+ [extracellular space] + L-Malate [extracellular space] <-> H+ [cytosol] + L-Malate [cytosol] | several | - | WP_089291115.1 | -
Maltose transport via ABC system | ATP [cytosol] + H2O [cytosol] + Maltose [extracellular space] -> ADP [cytosol] + H+ [cytosol] + Maltose [cytosol] + Phosphate [cytosol] | several | 3.6.3.19 | WP_089293790.1 and WP_089296054.1 and WP_089296398.1 | -
MALTHPabc | ATP [cytosol] + H2O [cytosol] + Maltoheptaose [extracellular space] -> ADP [cytosol] + H+ [cytosol] + Maltoheptaose [cytosol] + Phosphate [cytosol] | several | - | WP_089293790.1 and WP_089296054.1 and WP_089296398.1 | -
Maltose transport via PEP:Pyr PTS | Phosphoenolpyruvate [cytosol] + Maltose [extracellular space] -> Maltose 6'-phosphate [cytosol] + Pyruvate [cytosol] | several | - | - | -
MAN1P transport inout via proton symport | H+ [extracellular space] + D-Mannose 1-phosphate [extracellular space] <-> H+ [cytosol] + D-Mannose 1-phosphate [cytosol] | several | - | - | -
Mannotetraose transport via ABC transporter | ATP [cytosol] + H2O [cytosol] + Mannotetraose [extracellular space] -> ADP [cytosol] + H+ [cytosol] + Phosphate [cytosol] + Mannotetraose [cytosol] | several | - | - | -
L-methionine transport via ABC system | ATP [cytosol] + H2O [cytosol] + L-Methionine [extracellular space] -> ADP [cytosol] + H+ [cytosol] + L-Methionine [cytosol] + Phosphate [cytosol] | several | - | WP_089297483.1 and WP_089297484.1 and WP_089297485.1 | -
Magnesium transport via ABC system | ATP [cytosol] + H2O [cytosol] + Magnesium [extracellular space] -> ADP [cytosol] + H+ [cytosol] + Magnesium [cytosol] + Phosphate [cytosol] | several | 3.6.3.2 | WP_089297895.1 | -
Magnesium transport in/out via permease (no H+) | Magnesium [extracellular space] -> Magnesium [cytosol] | several | - | WP_089291710.1 or WP_089295163.1 or WP_089296530.1 or WP_089297144.1 | -
Methanesulfonate transport via ABC system | ATP [cytosol] + H2O [cytosol] + Methanesulfonate [extracellular space] -> ADP [cytosol] + H+ [cytosol] + Methanesulfonate [cytosol] + Phosphate [cytosol] | several | - | WP_089294314.1 and WP_089294315.1 and WP_089297161.1 | -
Sodium proton antiporter (H:NA is 2) | Sodium [cytosol] + 2 H+ [extracellular space] -> 2 H+ [cytosol] + Sodium [extracellular space] | several | - | WP_089299270.1 | -
Nitrate transport in via nitrite antiport | Nitrite [cytosol] + Nitrate [extracellular space] -> Nitrate [cytosol] + Nitrite [extracellular space] | several | - | WP_089295804.1 | -
O-antigen unit (O5) translocase | H+ [periplasm] + Undecaprenyl diphosphate galactose-rhamnose-mannose-abequose-acetyl [cytosol] -> H+ [cytosol] + Undecaprenyl diphosphate galactose-rhamnose-mannose-abequose-acetyl [periplasm] | several | - | - | -
O-antigen unit (O5) translocase | Undecaprenyl diphosphate galactose-rhamnose-mannose-abequose-acetyl [periplasm] -> Undecaprenyl diphosphate galactose-rhamnose-mannose-abequose-acetyl [extracellular space] | several | - | - | -
Pdima translocase | Phthiocerol dimycocerosate A (Mtb) [cytosol] -> Phthiocerol dimycocerosate A (Mtb) [extracellular space] | several | - | - | -
Phosphate transport via ABC system | ATP [cytosol] + H2O [cytosol] + Phosphate [extracellular space] -> ADP [cytosol] + H+ [cytosol] + 2 Phosphate [cytosol] | several | 3.6.3.27 | WP_089297624.1 | -
L-proline transport via ABC system | ATP [cytosol] + H2O [cytosol] + L-Proline [extracellular space] -> ADP [cytosol] + H+ [cytosol] + Phosphate [cytosol] + L-Proline [cytosol] | several | - | WP_089290954.1 and WP_089290955.1 and WP_089298561.1 | -
Putrescine transport via ABC system | ATP [cytosol] + H2O [cytosol] + Putrescine [extracellular space] -> ADP [cytosol] + H+ [cytosol] + Phosphate [cytosol] + Putrescine [cytosol] | several | 3.6.3.31 | (WP_089296273.1 and WP_089297765.1 and WP_089297767.1 and WP_089297768.1) or (WP_089296771.1 and WP_089296772.1 and WP_089296773.1 and WP_089296937.1) | -
Agmatine/putrescine antiporter (periplasm) | Putrescine [cytosol] + Agmatine [periplasm] <-> Agmatine [cytosol] + Putrescine [periplasm] | several | - | - | -
Raffinose transport in via proton symport | H+ [extracellular space] + Raffinose [extracellular space] -> H+ [cytosol] + Raffinose [cytosol] | several | - | - | -
D-ribose transport via ABC system | ATP [cytosol] + H2O [cytosol] + D-Ribose [extracellular space] -> ADP [cytosol] + H+ [cytosol] + Phosphate [cytosol] + D-Ribose [cytosol] | several | 3.6.3.17 | (WP_089293790.1 and WP_089296054.1 and WP_089296398.1) or (WP_089294341.1 and WP_089294342.1 and WP_089294343.1 and WP_089294344.1) | -
L-serine transport via ABC system (periplasm) | ATP [cytosol] + H2O [cytosol] + L-Serine [periplasm] -> ADP [cytosol] + H+ [cytosol] + Phosphate [cytosol] + L-Serine [cytosol] | several | - | WP_089292242.1 and WP_089292243.1 and WP_089292244.1 and WP_089292245.1 and WP_089292246.1 | -
Spermidine transport via ABC system | ATP [cytosol] + H2O [cytosol] + Spermidine [extracellular space] -> ADP [cytosol] + H+ [cytosol] + Phosphate [cytosol] + Spermidine [cytosol] | several | 3.6.3.31 | (WP_089296273.1 and WP_089297765.1 and WP_089297767.1 and WP_089297768.1) or (WP_089296771.1 and WP_089296772.1 and WP_089296773.1 and WP_089296937.1) | -
Sulfur diffusion | Sulfur [extracellular space] <-> Sulfur [cytosol] | several | - | none (spontaneous) | -
Sucrose ABC transporter (periplasm) | ATP [cytosol] + H2O [cytosol] + Sucrose [periplasm] -> ADP [cytosol] + H+ [cytosol] + Phosphate [cytosol] + Sucrose [cytosol] | several | - | WP_089293617.1 and WP_089294600.1 and WP_089294601.1 and WP_089294602.1 | -
Sulfoacetate transport via ABC system | ATP [cytosol] + H2O [cytosol] + Sulfoacetate [extracellular space] -> ADP [cytosol] + H+ [cytosol] + Phosphate [cytosol] + Sulfoacetate [cytosol] | several | - | WP_089294314.1 and WP_089294315.1 and WP_089297161.1 | -
Sulfate transport via ABC system | ATP [cytosol] + H2O [cytosol] + Sulfate [extracellular space] -> ADP [cytosol] + H+ [cytosol] + Phosphate [cytosol] + Sulfate [cytosol] | several | 3.6.3.25 | WP_089297557.1 | -
Taurine transport via ABC system | ATP [cytosol] + H2O [cytosol] + Taurine [extracellular space] -> ADP [cytosol] + H+ [cytosol] + Phosphate [cytosol] + Taurine [cytosol] | several | 3.6.3.36 | (WP_089294314.1 and WP_089294315.1 and WP_089297161.1) or (WP_089294961.1 and WP_089298856.1 and WP_089298879.1) | -
Trehalose  transport via ABC system | ATP [cytosol] + H2O [cytosol] + Trehalose [extracellular space] -> ADP [cytosol] + H+ [cytosol] + Phosphate [cytosol] + Trehalose [cytosol] | several | - | WP_089293790.1 and WP_089296054.1 and WP_089296398.1 | -
Thiosulfate transport via ABC system | ATP [cytosol] + H2O [cytosol] + Thiosulfate [extracellular space] -> ADP [cytosol] + H+ [cytosol] + Phosphate [cytosol] + Thiosulfate [cytosol] | several | 3.6.3.25 | WP_089297557.1 | -
L-valine transport via ABC system | ATP [cytosol] + H2O [cytosol] + L-Valine [extracellular space] -> ADP [cytosol] + H+ [cytosol] + Phosphate [cytosol] + L-Valine [cytosol] | several | - | WP_089291566.1 and WP_089293872.1 and WP_089293875.1 and WP_089296161.1 and WP_089296162.1 | -
Xylotriose ABC transport | ATP [cytosol] + H2O [cytosol] + Xylotriose [extracellular space] -> ADP [cytosol] + H+ [cytosol] + Phosphate [cytosol] + Xylotriose [cytosol] | several | - | - | -
D-xylose transport via ABC system | ATP [cytosol] + H2O [cytosol] + D-Xylose [extracellular space] -> ADP [cytosol] + H+ [cytosol] + Phosphate [cytosol] + D-Xylose [cytosol] | several | - | (WP_089292924.1 and WP_089293392.1 and WP_089293682.1) or (WP_089293790.1 and WP_089296054.1 and WP_089296398.1) or (WP_089297753.1 and WP_089297755.1 and WP_089297756.1) | -
Oligo-xylan ABC transport | ATP [cytosol] + H2O [cytosol] + Xylan (4 backbone units, 1 glcur side chain) [extracellular space] -> ADP [cytosol] + H+ [cytosol] + Phosphate [cytosol] + Xylan (4 backbone units, 1 glcur side chain) [cytosol] | several | - | - | -
Xylobiose ABC transport | ATP [cytosol] + H2O [cytosol] + Xylobiose [extracellular space] -> ADP [cytosol] + H+ [cytosol] + Phosphate [cytosol] + Xylobiose [cytosol] | several | - | - | -
Cadminum transport out via antiport | Cadmium [cytosol] + H+ [extracellular space] + Potassium [extracellular space] -> H+ [cytosol] + Potassium [cytosol] + Cadmium [extracellular space] | several | - | WP_089294019.1 | -
NAKtr | Potassium [cytosol] + Sodium [extracellular space] -> Sodium [cytosol] + Potassium [extracellular space] | several | - | WP_089299232.1 | -
Potassium ABC transporter | ATP [cytosol] + H2O [cytosol] + Potassium [extracellular space] -> ADP [cytosol] + H+ [cytosol] + Potassium [cytosol] + Phosphate [cytosol] | several | 3.6.3.12 | WP_089297265.1 and WP_089297266.1 and WP_089297267.1 | -
Zinc transport out via antiport | Zinc [cytosol] + H+ [extracellular space] + Potassium [extracellular space] -> H+ [cytosol] + Potassium [cytosol] + Zinc [extracellular space] | several | - | WP_089294019.1 | -
Zinc transport via ABC system | ATP [cytosol] + H2O [cytosol] + Zinc [extracellular space] -> ADP [cytosol] + H+ [cytosol] + Phosphate [cytosol] + Zinc [cytosol] | several | 3.6.3.5 | WP_089295604.1 and WP_089298216.1 and WP_089298218.1 | -
Copper transport via ABC system | ATP [cytosol] + H2O [cytosol] + Cu2+ [extracellular space] -> ADP [cytosol] + Cu2+ [cytosol] + H+ [cytosol] + Phosphate [cytosol] | several | 3.6.3.4 | WP_089294548.1 | -
Copper export via ATPase | ATP [cytosol] + Cu2+ [cytosol] + H2O [cytosol] -> ADP [cytosol] + H+ [cytosol] + Phosphate [cytosol] + Cu2+ [extracellular space] | several | 3.6.3.4 | WP_089292809.1 or WP_089294548.1 or WP_089295462.1 or WP_089297228.1 | -
Formate transport in via proton symport | Formate [extracellular space] + H+ [extracellular space] -> Formate [cytosol] + H+ [cytosol] | several | - | WP_089293709.1 | -
Formate transport via diffusion | Formate [cytosol] -> Formate [extracellular space] | several | - | WP_089293709.1 | -

Genes: WP_089291566.1, WP_089293872.1, WP_089293875.1, WP_089296161.1, WP_089296162.1, WP_089291050.1, WP_089290889.1, WP_089291993.1, WP_089296400.1, WP_089294314.1, WP_089294315.1, WP_089297161.1, WP_089298285.1, WP_089298954.1, WP_089297228.1, WP_089294019.1, WP_089295163.1, WP_089296530.1, WP_089294548.1, WP_089292809.1, WP_089295462.1, WP_089298167.1, WP_089292640.1, WP_089295578.1, WP_089296407.1, WP_089296246.1, WP_089296247.1, WP_089296248.1, WP_089293709.1, WP_089291115.1, WP_089292699.1, WP_089298304.1, WP_089298816.1, WP_089293790.1, WP_089296054.1, WP_089296398.1, WP_089291155.1, WP_089291157.1, WP_089291158.1, WP_089293310.1, WP_089292639.1, WP_089298880.1, WP_089290954.1, WP_089290955.1, WP_089298561.1, WP_089291778.1, WP_089293632.1, WP_089293774.1, WP_089291995.1, WP_089293631.1, WP_089293772.1, WP_089297586.1, WP_089291408.1, WP_089297265.1, WP_089297266.1, WP_089297267.1, WP_089292021.1, WP_089294575.1, WP_089295771.1, WP_089294306.1, WP_089294307.1, WP_089294308.1, WP_089291165.1, WP_089297483.1, WP_089297484.1, WP_089297485.1, WP_089297895.1, WP_089291710.1, WP_089297144.1, WP_089299232.1, WP_089299270.1, WP_089295804.1, WP_089297624.1, WP_089296273.1, WP_089297765.1, WP_089297767.1, WP_089297768.1, WP_089296771.1, WP_089296772.1, WP_089296773.1, WP_089296937.1, WP_089294341.1, WP_089294342.1, WP_089294343.1, WP_089294344.1, WP_089292242.1, WP_089292243.1, WP_089292244.1, WP_089292245.1, WP_089292246.1, WP_089293617.1, WP_089294600.1, WP_089294601.1, WP_089294602.1, WP_089297557.1, WP_089294961.1, WP_089298856.1, WP_089298879.1, WP_089292924.1, WP_089293392.1, WP_089293682.1, WP_089297753.1, WP_089297755.1, WP_089297756.1, WP_089295604.1, WP_089298216.1, WP_089298218.1